Organism: Croceibacterium mercuriale. Proteins placed by automatic annotation (unreviewed entries).

Sub-pathway: UDP from UMP (UMPK route)
Step 1 of 1: UMP kinase (EC 2.7.4.22). Genes: pyrH (PK98_06480, A0A0B2BYZ8)
  UMP + ATP = UDP + ADP [RHEA:24400]

Sub-pathway: CTP from UDP
Step 2 of 2: CTP synthase (glutamine hydrolyzing) (EC 6.3.4.2). Genes: pyrG (PK98_03385, A0A0B2BVQ7)
  UTP + L-glutamine + ATP + H2O = CTP + L-glutamate + ADP + phosphate + 2 H(+) [RHEA:26426]
  UTP + NH4(+) + ATP = CTP + ADP + phosphate + 2 H(+) [RHEA:16597]
  L-glutamine + H2O = L-glutamate + NH4(+) [RHEA:15889]

Pathway: CTP biosynthesis via de novo pathway (pyrimidine metabolism) in Croceibacterium mercuriale.
